A KEGG organism pathway
Organism: Paucilactobacillus oligofermentans (Prokaryotes > Bacteria > Bacilli > Paucilactobacillus)
The steps and any description are KEGG's general ones. This genome's genes are matched to them by orthology.

Reactions
- 2-Oxo-3-hydroxy-4-phosphobutanoate <=> O-Phospho-4-hydroxy-L-threonine. O-Phospho-4-hydroxy-L-threonine + 2-Oxoglutarate <=> 2-Oxo-3-hydroxy-4-phosphobutanoate + L-Glutamate (R05085, EC 2.6.1.52). Catalysed by phosphoserine aminotransferase: LACOL_0350.
- O-Phospho-4-hydroxy-L-threonine => 4-Hydroxy-L-threonine. O-Phospho-4-hydroxy-L-threonine + H2O <=> 4-Hydroxy-L-threonine + Orthophosphate (R05086, EC 4.2.3.1). Catalysed by threonine synthase: LACOL_0369.
- Pyridoxal => Pyridoxal phosphate. ATP + Pyridoxal <=> ADP + Pyridoxal phosphate (R00174, EC 2.7.1.35). Catalysed by pyridoxine kinase: pdxK (LACOL_0170).
- Pyridoxine => Pyridoxine phosphate. ATP + Pyridoxine <=> ADP + Pyridoxine phosphate (R01909, EC 2.7.1.35). Catalysed by pyridoxine kinase: pdxK.
- Pyridoxamine => Pyridoxamine phosphate. ATP + Pyridoxamine <=> ADP + Pyridoxamine phosphate (R02493, EC 2.7.1.35). Catalysed by pyridoxine kinase: pdxK.

The pathway described above: Vitamin B6 metabolism - Paucilactobacillus oligofermentans
KEGG pathway lol00750
Class: Metabolism > Metabolism of cofactors and vitamins
